Multi-process regulation > phosphatidylinositol and inositol phosphate system > degradation > phosphoinositide 3-phosphatase (PTEN)
Zoysia japonica ssp. nagirizaki, MapMan bin assignment (PLAZA 5.0)

Identifier: 27.5.2.5
Parent bin: Multi-process regulation > phosphatidylinositol and inositol phosphate system > degradation

Genes assigned to this bin (1):
- Zjn_sc00196.1.g00020.1.sm.mkhc
